Amino acid metabolism > biosynthesis > glutamate family > glutamate-derived amino acids > ornithine
Eragrostis curvula, MapMan bin assignment (PLAZA 5.0)

Identifier: 4.1.1.1.1
Parent bin: Amino acid metabolism > biosynthesis > glutamate family > glutamate-derived amino acids
Child terms with annotated genes: Amino acid metabolism > biosynthesis > glutamate family > glutamate-derived amino acids > ornithine > N-acetylglutamate synthase (4); Amino acid metabolism > biosynthesis > glutamate family > glutamate-derived amino acids > ornithine > N-acetylglutamate kinase (4); Amino acid metabolism > biosynthesis > glutamate family > glutamate-derived amino acids > ornithine > N-acetylglutamate-5-phosphate reductase (2); Amino acid metabolism > biosynthesis > glutamate family > glutamate-derived amino acids > ornithine > N2-acetylornithine aminotransferase (2); Amino acid metabolism > biosynthesis > glutamate family > glutamate-derived amino acids > ornithine > N2-acetylornithine:glutamate acetyltransferase (1); Amino acid metabolism > biosynthesis > glutamate family > glutamate-derived amino acids > ornithine > N2-acetylornithine deacetylase (2)

Amino acid metabolism > biosynthesis > glutamate family > glutamate-derived amino acids > ornithine > N-acetylglutamate synthase (4):
EJB05_11531, EJB05_05962, EJB05_50507, EJB05_53671

Amino acid metabolism > biosynthesis > glutamate family > glutamate-derived amino acids > ornithine > N-acetylglutamate kinase (4):
EJB05_38469, EJB05_20509, EJB05_57296, EJB05_20510

Amino acid metabolism > biosynthesis > glutamate family > glutamate-derived amino acids > ornithine > N-acetylglutamate-5-phosphate reductase (2):
EJB05_05661 EJB05_56918

Amino acid metabolism > biosynthesis > glutamate family > glutamate-derived amino acids > ornithine > N2-acetylornithine aminotransferase (2):
EJB05_34120, EJB05_34127

Amino acid metabolism > biosynthesis > glutamate family > glutamate-derived amino acids > ornithine > N2-acetylornithine:glutamate acetyltransferase (1):
EJB05_07114

Amino acid metabolism > biosynthesis > glutamate family > glutamate-derived amino acids > ornithine > N2-acetylornithine deacetylase (2):
EJB05_54649 EJB05_19571
